Organism: Drosophila navojoa. Proteins placed by automatic annotation (unreviewed entries).

Member: diphthine--ammonia ligase (EC 6.3.1.14). Genes: AWZ03_011369 (A0A484B023)
  diphthine-[translation elongation factor 2] + NH4(+) + ATP = diphthamide-[translation elongation factor 2] + AMP + diphosphate + H(+) [RHEA:19753]
Member: 2-(3-amino-3-carboxypropyl)histidine synthase (EC 2.5.1.108). Genes: AWZ03_009597 (A0A484B6P3)
  L-histidyl-[translation elongation factor 2] + S-adenosyl-L-methionine = 2-[(3S)-amino-3-carboxypropyl]-L-histidyl-[translation elongation factor 2] + S-methyl-5'-thioadenosine + H(+) [RHEA:36783]
Member: diphthine methyl ester synthase (EC 2.1.1.314). Genes: AWZ03_003536 (A0A484BMD6)
  2-[(3S)-amino-3-carboxypropyl]-L-histidyl-[translation elongation factor 2] + 4 S-adenosyl-L-methionine = diphthine methyl ester-[translation elongation factor 2] + 4 S-adenosyl-L-homocysteine + 3 H(+) [RHEA:42652]
Other members. Genes: AWZ03_004554 (A0A484BJS1)

Pathway: peptidyl-diphthamide biosynthesis (protein modification) in Drosophila navojoa.
